AGORA2 Alistipes shahii ERR2221307: Vitamin B6 metabolism
Organism: Alistipes shahii ERR2221307
7 reactions and 7 genes.

1. Erythrose 4-phosphate dehydrogenase (E4PD), EC 1.2.1.72
   D-Erythrose 4-phosphate + H2O + NAD+ ⇌ 4-Phospho-D-erythronate + 2 H+ + NADH  (cytosol)
   Genes: ERR2221307.contigs.RAST.CDS.671

2. Erythronate 4-phosphate (4per) dehydrogenase (PERD), EC 1.1.1.290
   4-Phospho-D-erythronate + NAD+ ⇌ H+ + NADH + 2-Oxo-3-hydroxy-4-phosphobutanoate  (cytosol)
   Genes: ERR2221307.contigs.RAST.CDS.469

3. O-Phospho-4-hydroxy-L-threonine:2-oxoglutarate aminotransferase (OHPBAT), EC 2.6.1.52
   L-glutamate + 2-Oxo-3-hydroxy-4-phosphobutanoate ⇌ 2-Oxoglutarate + O-Phospho-4-hydroxy-L-threonine  (cytosol)
   Genes: ERR2221307.contigs.RAST.CDS.699

4. 4-Hydroxy-L-threonine synthase (4HTHRS), EC 4.2.3.1
   H2O + O-Phospho-4-hydroxy-L-threonine → 4-Hydroxy-L-threonine + phosphate  (cytosol)
   Genes: ERR2221307.contigs.RAST.CDS.356 or ERR2221307.contigs.RAST.CDS.2080

5. NAD-dependent threonine 4-phosphate dehydrogenase (PHTHRDH), EC 1.1.1.262
   NAD+ + O-Phospho-4-hydroxy-L-threonine ⇌ 2-Amino-3-oxo-4-phosphonooxybutyrate + H+ + NADH  (cytosol)
   Genes: ERR2221307.contigs.RAST.CDS.2411

6. pyridoxine 5-phosphate synthase (PDX5PSYN), EC 2.6.99.2
   3-Amino-2-oxopropyl phosphate + 1-deoxy-D-xylulose 5-phosphate → 2 H2O + H+ + Pyridoxine 5-phosphate + phosphate  (cytosol)
   Genes: ERR2221307.contigs.RAST.CDS.78

7. Pyridoxine biosynthesis glutamine amidotransferase (PLPS), EC 2.4.2.-
   Glyceraldehyde 3-phosphate + L-glutamine + D-ribulose 5-phosphate(2-) → L-glutamate + 3 H2O + H+ + phosphate + Pyridoxal 5-phosphate  (cytosol)

Genes: ERR2221307.contigs.RAST.CDS.356, ERR2221307.contigs.RAST.CDS.2080, ERR2221307.contigs.RAST.CDS.671, ERR2221307.contigs.RAST.CDS.699, ERR2221307.contigs.RAST.CDS.78, ERR2221307.contigs.RAST.CDS.469, ERR2221307.contigs.RAST.CDS.2411